Asparagine biosynthesis in Pseudactinotalea HY158

Genome GCF_009660225.1 (Actinomycetota); 1 of 2 orthologous groups present.

- AsnB, Asparagine synthetase B (glutamine-hydrolyzing) (COG0367; EC 6.3.5.4): GCE65_RS02435 (WP_153877254.1, 626 aa), GCE65_RS02490 (WP_153877261.1, 659 aa), GCE65_RS07920 (WP_152818076.1, 509 aa)
  L-aspartate + L-glutamine + ATP + H2O = L-asparagine + L-glutamate + AMP + diphosphate + H(+)
Not found in this genome: AsnA (COG2502)
